KBase model GCF_001017435.1: Pyruvate metabolism
Organism: Caldimonas brevitalea
10 reactions and 15 genes.
The model file names no subsystems; reactions are grouped by the subsystem or pathway that their identifiers have in BiGG, VMH, KEGG or MetaCyc, so a group may be only a fragment of its pathway.

1. phosphate:oxaloacetate carboxy-lyase (adding phosphate;phosphoenolpyruvate-forming) (rxn00251_c0), EC 4.1.1.31
   Phosphate + Oxaloacetate + H+ <-> H2O + CO2 + Phosphoenolpyruvate  (cytosol)
   Genes: AAW51_RS21985

2. (S)-lactaldehyde:NAD+ oxidoreductase (rxn01053_c0), EC 1.2.1.-, 1.2.1.21, 1.2.1.22
   H2O + NAD + L-Lactaldehyde <-> NADH + 2 H+ + L-Lactate  (cytosol)
   Genes: AAW51_RS21915 and AAW51_RS15460

3. Acetyl phosphate phosphohydrolase (rxn00227_c0), EC 3.6.1.7
   H2O + Acetylphosphate -> Phosphate + Acetate + H+  (cytosol)
   Genes: AAW51_RS27130

4. (R)-S-Lactoylglutathione hydrolase (rxn01274_c0), EC 3.1.2.6
   H2O + (R)-S-Lactoylglutathione -> GSH + H+ + D-Lactate  (cytosol)
   Genes: AAW51_RS11265

5. (R)-S-Lactoylglutathione methylglyoxal-lyase (isomerizing) (rxn01834_c0), EC 4.4.1.5
   (R)-S-Lactoylglutathione <-> GSH + 2-Oxopropanal  (cytosol)
   Genes: AAW51_RS13810 and AAW51_RS07310 and AAW51_RS06975 and AAW51_RS01545 and AAW51_RS13385

6. (R)-Lactate:ferricytochrome-c 2-oxidoreductase (rxn00146_c0), EC 1.1.2.4
   2 Cytochrome c3+ + D-Lactate <-> Pyruvate + 2 H+ + 2 Cytochrome c2+  (cytosol)
   Genes: AAW51_RS25615

7. ATP:pyruvate,water phosphotransferase (rxn00147_c0), EC 2.7.9.2
   H2O + ATP + Pyruvate -> Phosphate + AMP + Phosphoenolpyruvate + 3 H+  (cytosol)
   Genes: AAW51_RS11625

8. (R)-Lactate:NAD+ oxidoreductase (rxn00500_c0), EC 1.1.1.28
   NAD + D-Lactate <-> NADH + Pyruvate + H+  (cytosol)
   Genes: AAW51_RS25615

9. acetyl-CoA:glyoxylate C-acetyltransferase (thioester-hydrolysing, carboxymethyl-forming) (rxn00330_c0), EC 2.3.3.9, 4.1.3.2
   H2O + Acetyl-CoA + Glyoxalate -> CoA + H+ + L-Malate  (cytosol)
   Genes: AAW51_RS01125

10. (S)-Malate:NADP+ oxidoreductase(oxaloacetate-decarboxylating) (rxn00161_c0), EC 1.1.1.40
   NADP + L-Malate -> NADPH + CO2 + Pyruvate  (cytosol)
   Genes: AAW51_RS04045 and AAW51_RS01345

Genes: AAW51_RS25615, AAW51_RS11625, AAW51_RS21985, AAW51_RS21915, AAW51_RS15460, AAW51_RS27130, AAW51_RS04045, AAW51_RS01345, AAW51_RS11265, AAW51_RS01125, AAW51_RS13810, AAW51_RS07310, AAW51_RS06975, AAW51_RS01545, AAW51_RS13385